Organism: Emergomyces africanus. Proteins placed by automatic annotation (unreviewed entries).

Sub-pathway: 5-amino-1-(5-phospho-D-ribosyl)imidazole from N(2)-formyl-N(1)-(5-phospho-D-ribosyl)glycinamide
Step 1 of 2: phosphoribosylformylglycinamidine synthase (EC 6.3.5.3). Genes: ACJ72_05359 (A0A1B7NU48)
  N(2)-formyl-N(1)-(5-phospho-beta-D-ribosyl)glycinamide + L-glutamine + ATP + H2O = 2-formamido-N(1)-(5-O-phospho-beta-D-ribosyl)acetamidine + L-glutamate + ADP + phosphate + H(+) [RHEA:17129]
Step 2 of 2: phosphoribosylformylglycinamidine cyclo-ligase (EC 6.3.3.1). Genes: ACJ72_06877 (A0A1B7NQC7)
  2-formamido-N(1)-(5-O-phospho-beta-D-ribosyl)acetamidine + ATP = 5-amino-1-(5-phospho-beta-D-ribosyl)imidazole + ADP + phosphate + H(+) [RHEA:23032]

Sub-pathway: 5-amino-1-(5-phospho-D-ribosyl)imidazole-4-carboxylate from 5-amino-1-(5-phospho-D-ribosyl)imidazole (carboxylase route)
Step 1 of 1: phosphoribosylaminoimidazole carboxylase (EC 4.1.1.21). Genes: ACJ72_01947 (A0A1B7P3R7)
  5-amino-1-(5-phospho-D-ribosyl)imidazole-4-carboxylate + H(+) = 5-amino-1-(5-phospho-beta-D-ribosyl)imidazole + CO2 [RHEA:10792]

Not placed at a step:
Other members. Genes: ACJ72_08323 (A0A1B7NKL3), ACJ72_06939 (A0A1B7NPK2), ACJ72_03837 (A0A1B7NYG7), ACJ72_03405 (A0A1B7NZN6)

Pathway: IMP biosynthesis via de novo pathway (purine metabolism) in Emergomyces africanus.
